# Cellular respiration > oxidative phosphorylation > NADH dehydrogenase complex > non-core modules > alpha subcomplex

Organism: Utricularia gibba
Source: MapMan bin assignment (PLAZA 5.0)

Cellular respiration > oxidative phosphorylation > NADH dehydrogenase complex > non-core modules > alpha subcomplex > component NDUFA13 (1):
unitig_748.g8289

Cellular respiration > oxidative phosphorylation > NADH dehydrogenase complex > non-core modules > alpha subcomplex > component NDUFA2 (2):
unitig_736.g22438 unitig_899.g14896

Cellular respiration > oxidative phosphorylation > NADH dehydrogenase complex > non-core modules > alpha subcomplex > component NDUFA5 (1):
- unitig_0.g1158

Cellular respiration > oxidative phosphorylation > NADH dehydrogenase complex > non-core modules > alpha subcomplex > component NDUFA6 (1):
unitig_899.g15579

Cellular respiration > oxidative phosphorylation > NADH dehydrogenase complex > non-core modules > alpha subcomplex > component NDUFA7 (1):
unitig_899.g15102

Cellular respiration > oxidative phosphorylation > NADH dehydrogenase complex > non-core modules > alpha subcomplex > component NDUFA8 (2):
- unitig_37.g12295
- unitig_46.g18583

Cellular respiration > oxidative phosphorylation > NADH dehydrogenase complex > non-core modules > alpha subcomplex > component NDUFA9 (1):
unitig_22.g6307

Cellular respiration > oxidative phosphorylation > NADH dehydrogenase complex > non-core modules > alpha subcomplex > component NDUFA12 (1):
- unitig_0.g2431

Identifier: 2.4.1.4.1
Parent bin: Cellular respiration > oxidative phosphorylation > NADH dehydrogenase complex > non-core modules
Child terms with annotated genes: Cellular respiration > oxidative phosphorylation > NADH dehydrogenase complex > non-core modules > alpha subcomplex > component NDUFA13 (1); Cellular respiration > oxidative phosphorylation > NADH dehydrogenase complex > non-core modules > alpha subcomplex > component NDUFA2 (2); Cellular respiration > oxidative phosphorylation > NADH dehydrogenase complex > non-core modules > alpha subcomplex > component NDUFA5 (1); Cellular respiration > oxidative phosphorylation > NADH dehydrogenase complex > non-core modules > alpha subcomplex > component NDUFA6 (1); Cellular respiration > oxidative phosphorylation > NADH dehydrogenase complex > non-core modules > alpha subcomplex > component NDUFA7 (1); Cellular respiration > oxidative phosphorylation > NADH dehydrogenase complex > non-core modules > alpha subcomplex > component NDUFA8 (2); Cellular respiration > oxidative phosphorylation > NADH dehydrogenase complex > non-core modules > alpha subcomplex > component NDUFA9 (1); Cellular respiration > oxidative phosphorylation > NADH dehydrogenase complex > non-core modules > alpha subcomplex > component NDUFA12 (1)
